Organism: Homo sapiens
Evidence: text mining, prediction, high-throughput screens or automatic expansion of pathway diagrams; not curated as such by hand

Text-mined or predicted regulation:
1. E2F4 (Transcription factor E2F4) regulates transcription of [this gene product] [HTRIdb, PAZAR, DoRothEA confidence D; PMID 17531812]
2. Transcription factors without a cited paper, each regulates transcription of [this gene product]: CTCF, ETS1, FOS, MITF, TFAP2C [PAZAR, DoRothEA confidence D]; E2F6, MAX [ENCODE-proximal]; EGR1 [JASPAR, PAZAR, DoRothEA confidence C]; NFYB [ReMap, DoRothEA confidence D]

Target: TMED1
Identifier: Q13445
Protein name: Transmembrane emp24 domain-containing protein 1